Nucleotide metabolism > purines > extracellular ATP > adenosine proton symporter (ENT3)
Beta vulgaris subsp. vulgaris, MapMan bin assignment (MapMan store resource 534)

Identifier: 6.1.6.3
Parent bin: Nucleotide metabolism > purines > extracellular ATP

Genes assigned to this bin (1):
- bv_013340_xhnt
